Butanoate metabolism in Mycobacterium parmense DSM 44553
Subsystem of EMBL GEMs Mycobacterium parmense DSM 44553, a genome-scale metabolic model of Mycobacterium parmense DSM 44553. It holds 3 reactions and 5 genes.
The model file names no subsystems; reactions are grouped by the subsystem or pathway that their identifiers have in BiGG, VMH, KEGG or MetaCyc, so a group may be only a fragment of its pathway.

- Nicotinamide adenine dinucleotide + R R 2 3 Butanediol ⇌ H+ + Nicotinamide adenine dinucleotide - reduced + R Acetoin in the cytosol. R R  butanediol dehydrogenase (EC 1.1.1.4), encoded by WP_085271963.1.
- Nicotinamide adenine dinucleotide + R Acetoin → H+ + Nicotinamide adenine dinucleotide - reduced + Diacetyl in the cytosol. Acetoin dehydrogenase (EC 1.1.1.303), encoded by WP_085269913.1.
- CO2 + H2O ⇌ H+ + Bicarbonate in the cytosol. HCO3 equilibration reaction (EC 4.2.1.1), encoded by WP_085268985.1 or WP_085270377.1 or WP_085271852.1 (can also be spontaneous).